Phosphatidylinositol signaling system - Hipposideros armiger (great roundleaf bat)
KEGG pathway hai04070
Organism: Hipposideros armiger (great roundleaf bat) (Eukaryotes > Animals > Mammals > Chiroptera)
The steps and any description are KEGG's general ones. This genome's genes are matched to them by orthology.
Class: Environmental Information Processing > Signal transduction

[Reactions]
- 1D-myo-Inositol 3-phosphate => myo-Inositol. 1D-myo-Inositol 3-phosphate + H2O <=> myo-Inositol + Orthophosphate (R01187, EC 3.1.3.25). Catalysed by myo-inositol-1(or 4)-monophosphatase: IMPA2 (109373573), IMPA1 (109387821).
- myo-Inositol + CDP-diacylglycerol => 1-Phosphatidyl-D-myo-inositol. CDP-diacylglycerol + myo-Inositol <=> CMP + 1-Phosphatidyl-D-myo-inositol (R01802, EC 2.7.8.11). Catalysed by CDP-diacylglycerol--inositol 3-phosphatidyltransferase: CDIPT (109385991).
- 1-Phosphatidyl-D-myo-inositol => 1,2-Diacyl-sn-glycerol + Inositol 1-phosphate. 1-Phosphatidyl-D-myo-inositol + H2O <=> Inositol 1-phosphate + 1,2-Diacyl-sn-glycerol (R03332, EC 3.1.4.11). Catalysed by phosphatidylinositol phospholipase C, gamma-1: PLCG1 (109379925); phosphatidylinositol phospholipase C, delta: PLCD4 (109380562), PLCD1 (109385184), PLCD3 (109394976); phosphatidylinositol phospholipase C, beta: PLCB4 (109378976), PLCB1 (109378977), PLCB2 (109383976), PLCB3 (109384329); phosphatidylinositol phospholipase C, gamma-2: PLCG2 (109378365); phosphatidylinositol phospholipase C, epsilon: 109380957; phosphatidylinositol phospholipase C, zeta: PLCZ1 (109371226).
- Inositol 1-phosphate => myo-Inositol. Inositol 1-phosphate + H2O <=> myo-Inositol + Orthophosphate (R01185, EC 3.1.3.25). Catalysed by myo-inositol-1(or 4)-monophosphatase: IMPA2, IMPA1.
- 1,2-Diacyl-sn-glycerol => Phosphatidate. ATP + 1,2-Diacyl-sn-glycerol <=> ADP + Phosphatidate (R02240, EC 2.7.1.107). Catalysed by diacylglycerol kinase (ATP): DGKD (109374510), DGKK (109375600), DGKE (109379805), DGKH (109386839), DGKI (109388535), DGKZ (109390226), DGKQ (109390904), DGKB (109391922), DGKG (109396857), DGKA (109396879).
- Phosphatidate => CDP-diacylglycerol. CTP + Phosphatidate <=> Diphosphate + CDP-diacylglycerol (R01799, EC 2.7.7.41). Catalysed by phosphatidate cytidylyltransferase: CDS2 (109383841), CDS1 (109387919).
- 1-Phosphatidyl-D-myo-inositol => 1-Phosphatidyl-1D-myo-inositol 4-phosphate. ATP + 1-Phosphatidyl-D-myo-inositol <=> ADP + 1-Phosphatidyl-1D-myo-inositol 4-phosphate (R03361, EC 2.7.1.67). Catalysed by phosphatidylinositol 4-kinase A: PI4KA (109394871); phosphatidylinositol 4-kinase type 2: PI4K2A (109379699), PI4K2B (109382688); phosphatidylinositol 4-kinase B: PI4KB (109372271).
- 1-Phosphatidyl-1D-myo-inositol 4-phosphate => 1-Phosphatidyl-D-myo-inositol 4,5-bisphosphate. ATP + 1-Phosphatidyl-1D-myo-inositol 4-phosphate <=> ADP + 1-Phosphatidyl-D-myo-inositol 4,5-bisphosphate (R03469, EC 2.7.1.68). Catalysed by 1-phosphatidylinositol-4-phosphate 5-kinase: PIP5K1A (109372273), PIP5K1C (109388601), PIP5K1B (109392539).
- 1-Phosphatidyl-D-myo-inositol 4,5-bisphosphate => D-myo-Inositol 1,4,5-trisphosphate + 1,2-Diacyl-sn-glycerol. 1-Phosphatidyl-D-myo-inositol 4,5-bisphosphate + H2O <=> D-myo-Inositol 1,4,5-trisphosphate + 1,2-Diacyl-sn-glycerol (R03435, EC 3.1.4.11). Catalysed by phosphatidylinositol phospholipase C, gamma-1: PLCG1; phosphatidylinositol phospholipase C, delta: PLCD4, PLCD1, PLCD3; phosphatidylinositol phospholipase C, beta: PLCB4, PLCB1, PLCB2, PLCB3; phosphatidylinositol phospholipase C, gamma-2: PLCG2; phosphatidylinositol phospholipase C, epsilon: 109380957; phosphatidylinositol phospholipase C, zeta: PLCZ1.
- D-myo-Inositol 1,4,5-trisphosphate => 1D-myo-Inositol 1,4-bisphosphate. D-myo-Inositol 1,4,5-trisphosphate + H2O <=> 1D-myo-Inositol 1,4-bisphosphate + Orthophosphate (R03394, EC 3.1.3.56). Catalysed by inositol polyphosphate 5-phosphatase INPP5A: INPP5A (109383559).
- 1D-myo-Inositol 1,4-bisphosphate => myo-Inositol 4-phosphate. 1D-myo-Inositol 1,3,4-trisphosphate + H2O <=> D-myo-Inositol 3,4-bisphosphate + Orthophosphate (R03427, EC 3.1.3.57). Catalysed by inositol polyphosphate 1-phosphatase: INPP1 (109372960).
- myo-Inositol 4-phosphate => myo-Inositol. myo-Inositol 4-phosphate + H2O <=> myo-Inositol + Orthophosphate (R01186, EC 3.1.3.25). Catalysed by myo-inositol-1(or 4)-monophosphatase: IMPA2, IMPA1.
- D-myo-Inositol 1,4,5-trisphosphate => 1D-myo-Inositol 1,3,4,5-tetrakisphosphate. ATP + D-myo-Inositol 1,4,5-trisphosphate <=> ADP + 1D-myo-Inositol 1,3,4,5-tetrakisphosphate (R03433, EC 2.7.1.127). Catalysed by 1D-myo-inositol-triphosphate 3-kinase: ITPKC (109374851), ITPKA (109383962), ITPKB (109391452).
- 1D-myo-Inositol 1,3,4,5-tetrakisphosphate => 1D-myo-Inositol 1,3,4-trisphosphate. 1D-myo-Inositol 1,3,4,5-tetrakisphosphate + H2O <=> 1D-myo-Inositol 1,3,4-trisphosphate + Orthophosphate (R03430, EC 3.1.3.56). Catalysed by inositol polyphosphate 5-phosphatase INPP5A: INPP5A.
- 1D-myo-Inositol 1,3,4-trisphosphate => D-myo-Inositol 3,4-bisphosphate. 1D-myo-Inositol 1,4-bisphosphate + H2O <=> myo-Inositol 4-phosphate + Orthophosphate (R03393, EC 3.1.3.57). Catalysed by inositol polyphosphate 1-phosphatase: INPP1.
- 1D-myo-Inositol 1,3,4-trisphosphate => 1D-myo-Inositol 1,3,4,6-tetrakisphosphate. ATP + 1D-myo-Inositol 1,3,4-trisphosphate <=> ADP + 1D-myo-Inositol 1,3,4,6-tetrakisphosphate (R03429, EC 2.7.1.159). Catalysed by inositol-1,3,4-trisphosphate 5/6-kinase / inositol-tetrakisphosphate 1-kinase: ITPK1 (109376793).
- 1D-myo-Inositol 1,3,4,6-tetrakisphosphate => 1D-myo-Inositol 1,3,4,5,6-pentakisphosphate. ATP + 1D-myo-Inositol 1,3,4,6-tetrakisphosphate <=> ADP + 1D-myo-Inositol 1,3,4,5,6-pentakisphosphate (R03478, EC 2.7.1.140). Catalysed by inositol-polyphosphate multikinase: 109377792, IPMK (109380619).
- Phytic acid => 1-Diphosinositol pentakisphosphate. ATP + Phytic acid <=> ADP + 1-Diphosinositol pentakisphosphate (R05799, EC 2.7.4.24). Catalysed by inositol-hexakisphosphate/diphosphoinositol-pentakisphosphate 1-kinase: PPIP5K1 (109384033), PPIP5K2 (109394176).
- 1-Diphosinositol pentakisphosphate => 1D-myo-Inositol 1,5-bis(diphosphate) 2,3,4,6-tetrakisphosphate. ATP + 1-Diphosinositol pentakisphosphate <=> ADP + 1D-myo-Inositol 1,5-bis(diphosphate) 2,3,4,6-tetrakisphosphate (R10548, EC 2.7.4.21). Catalysed by inositol-hexakisphosphate 5-kinase: IP6K1 (109375931), IP6K2 (109376712), IP6K3 (109392391).
- Phytic acid => 5-PP-InsP5. ATP + Phytic acid <=> ADP + 5-PP-InsP5 (R09087, EC 2.7.4.21). Catalysed by inositol-hexakisphosphate 5-kinase: IP6K1, IP6K2, IP6K3.
- 5-PP-InsP5 => 1D-myo-Inositol 1,5-bis(diphosphate) 2,3,4,6-tetrakisphosphate. ATP + 5-PP-InsP5 <=> ADP + 1D-myo-Inositol 1,5-bis(diphosphate) 2,3,4,6-tetrakisphosphate (R08964, EC 2.7.4.24). Catalysed by inositol-hexakisphosphate/diphosphoinositol-pentakisphosphate 1-kinase: PPIP5K1, PPIP5K2.
- 1D-myo-Inositol 1,3,4-trisphosphate => D-myo-Inositol 1,3-bisphosphate. 1D-myo-Inositol 1,3,4-trisphosphate + H2O <=> D-myo-Inositol 1,3-bisphosphate + Orthophosphate (R10950, EC 3.1.3.66). Catalysed by inositol polyphosphate-4-phosphatase: INPP4A (109396934).
- D-myo-Inositol 1,3-bisphosphate => Inositol 1-phosphate. D-myo-Inositol 1,3-bisphosphate + H2O <=> Inositol 1-phosphate + Orthophosphate (R03330, EC 3.1.3.64). Catalysed by myotubularin: MTM1 (109396239).
- 1D-myo-Inositol 1,3,4,5-tetrakisphosphate => 1D-myo-Inositol 1,3,4,5,6-pentakisphosphate. ATP + 1D-myo-Inositol 1,3,4,5-tetrakisphosphate <=> ADP + 1D-myo-Inositol 1,3,4,5,6-pentakisphosphate (R10953, EC 2.7.1.151). Catalysed by inositol-polyphosphate multikinase: 109377792, IPMK.
- D-myo-Inositol 1,4,5-trisphosphate => 1D-myo-Inositol 1,4,5,6-tetrakisphosphate. ATP + D-myo-Inositol 1,4,5-trisphosphate <=> ADP + 1D-myo-Inositol 1,4,5,6-tetrakisphosphate (R05800, EC 2.7.1.151). Catalysed by inositol-polyphosphate multikinase: 109377792, IPMK.
- 1D-myo-Inositol 1,4,5,6-tetrakisphosphate => 1D-myo-Inositol 1,3,4,5,6-pentakisphosphate. ATP + 1D-myo-Inositol 1,4,5,6-tetrakisphosphate <=> ADP + 1D-myo-Inositol 1,3,4,5,6-pentakisphosphate (R05801, EC 2.7.1.151). Catalysed by inositol-polyphosphate multikinase: 109377792, IPMK.
- 1-Phosphatidyl-D-myo-inositol 4,5-bisphosphate => 1-Phosphatidyl-1D-myo-inositol 4-phosphate. 1-Phosphatidyl-D-myo-inositol 4,5-bisphosphate + H2O <=> 1-Phosphatidyl-1D-myo-inositol 4-phosphate + Orthophosphate (R04404, EC 3.1.3.36). Catalysed by inositol polyphosphate 5-phosphatase INPP5B/F: OCRL (109388879), INPP5B (109390984); inositol polyphosphate 5-phosphatase INPP5E: INPP5E (109382414); synaptojanin: SYNJ2 (109383603), SYNJ1 (109393516).
- 1-Phosphatidyl-1D-myo-inositol 4-phosphate => 1-Phosphatidyl-1D-myo-inositol 3,4-bisphosphate. ATP + 1-Phosphatidyl-1D-myo-inositol 4-phosphate <=> ADP + 1-Phosphatidyl-1D-myo-inositol 3,4-bisphosphate (R05795, EC 2.7.1.154). Catalysed by phosphatidylinositol-4-phosphate 3-kinase: PIK3C2G (109371228), PIK3C2B (109386461), PIK3C2A (109388111); phosphoinositide-3-kinase regulatory subunit alpha/beta/delta: PIK3R3 (109373811), PIK3R2 (109382484), PIK3R1 (109395865).
- 1-Phosphatidyl-1D-myo-inositol 3,4-bisphosphate => 1-Phosphatidyl-1D-myo-inositol 3-phosphate. D-myo-Inositol 3,4-bisphosphate + H2O <=> 1D-myo-Inositol 3-phosphate + Orthophosphate (R04372, EC 3.1.3.66). Catalysed by inositol polyphosphate-4-phosphatase: INPP4A.
- 1-Phosphatidyl-1D-myo-inositol 3-phosphate => 1-Phosphatidyl-D-myo-inositol. 1-Phosphatidyl-1D-myo-inositol 3-phosphate + H2O <=> 1-Phosphatidyl-D-myo-inositol + Orthophosphate (R03363, EC 3.1.3.64, 3.1.3.67). Catalysed by myotubularin: MTM1; phosphatidylinositol-3,4,5-trisphosphate 3-phosphatase and dual-specificity protein phosphatase PTEN: PTEN (109387530).
- 1-Phosphatidyl-D-myo-inositol => 1-Phosphatidyl-1D-myo-inositol 3-phosphate. ATP + 1-Phosphatidyl-D-myo-inositol <=> ADP + 1-Phosphatidyl-1D-myo-inositol 3-phosphate (R03362, EC 2.7.1.137, 2.7.1.154). Catalysed by phosphatidylinositol 3-kinase: PIK3C3 (109380396); phosphatidylinositol-4-phosphate 3-kinase: PIK3C2G, PIK3C2B, PIK3C2A; phosphoinositide-3-kinase regulatory subunit alpha/beta/delta: PIK3R3, PIK3R2, PIK3R1.
- 1-Phosphatidyl-1D-myo-inositol 3-phosphate => 1-Phosphatidyl-1D-myo-inositol 3,5-bisphosphate. ATP + 1-Phosphatidyl-1D-myo-inositol 3-phosphate <=> ADP + 1-Phosphatidyl-1D-myo-inositol 3,5-bisphosphate (R05802, EC 2.7.1.150). Catalysed by 1-phosphatidylinositol-3-phosphate 5-kinase: PIKFYVE (109388303).
- 1-Phosphatidyl-1D-myo-inositol 3,5-bisphosphate => 1-Phosphatidyl-1D-myo-inositol 5-phosphate. 1-Phosphatidyl-1D-myo-inositol 3,5-bisphosphate + H2O <=> 1-Phosphatidyl-1D-myo-inositol 5-phosphate + Orthophosphate (R10928, EC 3.1.3.95). Catalysed by myotubularin: MTM1; myotubularin-related protein 1/2: MTMR2 (109390549), MTMR1 (109396233); myotubularin-related protein 3/4: MTMR4 (109379770), MTMR3 (109383054); myotubularin-related protein 6/7/8: MTMR6 (109387515), MTMR8 (109390071), MTMR7 (109394579); myotubularin-related protein 14: MTMR14 (109387291).
- 1-Phosphatidyl-1D-myo-inositol 5-phosphate => 1-Phosphatidyl-D-myo-inositol 4,5-bisphosphate. ATP + 1-Phosphatidyl-1D-myo-inositol 5-phosphate <=> ADP + 1-Phosphatidyl-D-myo-inositol 4,5-bisphosphate (R05803, EC 2.7.1.149). Catalysed by 1-phosphatidylinositol-5-phosphate 4-kinase: 109376974, PIP4K2B (109380798), PIP4K2C (109390752).
- 1-Phosphatidyl-D-myo-inositol 4,5-bisphosphate => Phosphatidylinositol-3,4,5-trisphosphate. ATP + 1-Phosphatidyl-D-myo-inositol 4,5-bisphosphate <=> ADP + Phosphatidylinositol-3,4,5-trisphosphate (R04545, EC 2.7.1.153). Catalysed by phosphatidylinositol-4,5-bisphosphate 3-kinase catalytic subunit alpha/beta/delta: PIK3CA (109372681), PIK3CD (109381238), PIK3CB (109394108); phosphoinositide-3-kinase regulatory subunit alpha/beta/delta: PIK3R3, PIK3R2, PIK3R1.
- Phosphatidylinositol-3,4,5-trisphosphate => 1-Phosphatidyl-D-myo-inositol 4,5-bisphosphate. Phosphatidylinositol-3,4,5-trisphosphate + H2O <=> 1-Phosphatidyl-D-myo-inositol 4,5-bisphosphate + Orthophosphate (R04513, EC 3.1.3.67). Catalysed by phosphatidylinositol-3,4,5-trisphosphate 3-phosphatase and dual-specificity protein phosphatase PTEN: PTEN.
- 1-Phosphatidyl-D-myo-inositol 4,5-bisphosphate => 1-Phosphatidyl-1D-myo-inositol 5-phosphate. 1-Phosphatidyl-D-myo-inositol 4,5-bisphosphate + H2O <=> 1-Phosphatidyl-1D-myo-inositol 5-phosphate + Orthophosphate (R08981, EC 3.1.3.78). Catalysed by phosphatidylinositol-4,5-bisphosphate 4-phosphatase: PIP4P1 (109376449).
- Phosphatidylinositol-3,4,5-trisphosphate => 1-Phosphatidyl-1D-myo-inositol 3,4-bisphosphate. Phosphatidylinositol-3,4,5-trisphosphate + H2O <=> 1-Phosphatidyl-1D-myo-inositol 3,4-bisphosphate + Orthophosphate (R09827, EC 3.1.3.36, 3.1.3.86). Catalysed by inositol polyphosphate 5-phosphatase INPP5B/F: OCRL, INPP5B; phosphatidylinositol-3,4,5-trisphosphate 5-phosphatase 1: INPP5D (109375054); phosphatidylinositol-3,4,5-trisphosphate 5-phosphatase 2: INPPL1 (109372436); inositol polyphosphate 5-phosphatase INPP5E: INPP5E; synaptojanin: SYNJ2, SYNJ1.
- 1-Phosphatidyl-1D-myo-inositol 3,4-bisphosphate => 1-Phosphatidyl-1D-myo-inositol 4-phosphate. 1-Phosphatidyl-1D-myo-inositol 3,4-bisphosphate + H2O <=> 1-Phosphatidyl-1D-myo-inositol 4-phosphate + Orthophosphate (R06875, EC 3.1.3.64). Catalysed by myotubularin: MTM1.
- 1-Phosphatidyl-1D-myo-inositol 4-phosphate => 1,2-Diacyl-sn-glycerol + 1D-myo-Inositol 1,4-bisphosphate. 1-Phosphatidyl-1D-myo-inositol 4-phosphate + H2O <=> 1D-myo-Inositol 1,4-bisphosphate + 1,2-Diacyl-sn-glycerol (R10952, EC 3.1.4.11). Catalysed by phosphatidylinositol phospholipase C, gamma-1: PLCG1; phosphatidylinositol phospholipase C, delta: PLCD4, PLCD1, PLCD3; phosphatidylinositol phospholipase C, beta: PLCB4, PLCB1, PLCB2, PLCB3; phosphatidylinositol phospholipase C, gamma-2: PLCG2; phosphatidylinositol phospholipase C, epsilon: 109380957; phosphatidylinositol phospholipase C, zeta: PLCZ1.
- 1-Phosphatidyl-1D-myo-inositol 4-phosphate => 1-Phosphatidyl-D-myo-inositol. 1-Phosphatidyl-1D-myo-inositol 4-phosphate + H2O <=> 1-Phosphatidyl-D-myo-inositol + Orthophosphate (R11680, EC 3.1.3.-). Catalysed by phosphatidylinositol 4-phosphatase: SACM1L (109377471); phosphatidylinositol 4-phosphatase: INPP5F (109382999).
- 1-Phosphatidyl-D-myo-inositol => 1-Phosphatidyl-1D-myo-inositol 5-phosphate. ATP + 1-Phosphatidyl-D-myo-inositol <=> ADP + 1-Phosphatidyl-1D-myo-inositol 5-phosphate (R10951, EC 2.7.1.150). Catalysed by 1-phosphatidylinositol-3-phosphate 5-kinase: PIKFYVE.

[Other genes on the map]
- CALM3 (109372230): calmodulin [K02183]
- 109372316: inositol 1,4,5-triphosphate receptor type 2 [K04959]
- PRKCG (109372505): protein kinase C gamma type [K19663; EC 2.7.11.13]
- PRKCA (109380289): protein kinase C alpha type isoform X1 [K02677; EC 2.7.11.13]
- 109380340: calmodulin-like [K02183]
- CALM1 (109382670): calmodulin [K02183]
- 109383794: calmodulin-like protein 3 [K02183]
- 109383796: calmodulin-like [K02183]
- PRKCB (109386578): protein kinase C beta type isoform X1 [K19662; EC 2.7.11.13]
- CALM2 (109389917): calmodulin [K02183]
- CALML6 (109391149): calmodulin-like protein 6 [K02183]
- ITPR3 (109392407): inositol 1,4,5-trisphosphate receptor type 3 [K04960]
- BPNT2 (109394456): inositol monophosphatase 3 [K15759; EC 3.1.3.7]
- ITPR1 (109395800): inositol 1,4,5-trisphosphate receptor type 1 [K04958]

[Compounds on the reference map, across all species]
Calcium cation; myo-Inositol; CDP-diacylglycerol; Phosphatidate; 1,2-Diacyl-sn-glycerol; Inositol 1-phosphate; 1-Phosphatidyl-D-myo-inositol; Phytic acid; 1D-myo-Inositol 1,4-bisphosphate; 1D-myo-Inositol 1,3,4-trisphosphate; D-myo-Inositol 1,4,5-trisphosphate; 1D-myo-Inositol 1,3,4,5-tetrakisphosphate; 1-Phosphatidyl-1D-myo-inositol 4-phosphate; 1D-myo-Inositol 1,3,4,5,6-pentakisphosphate; myo-Inositol 4-phosphate; 1D-myo-Inositol 3-phosphate; D-myo-Inositol 1,3-bisphosphate; D-myo-Inositol 3,4-bisphosphate; 1D-myo-Inositol 1,3,4,6-tetrakisphosphate; 1-Phosphatidyl-1D-myo-inositol 3-phosphate; 1-Phosphatidyl-D-myo-inositol 4,5-bisphosphate; Phosphatidylinositol-3,4,5-trisphosphate; 1-Diphosinositol pentakisphosphate; 5-PP-InsP5; 1-Phosphatidyl-1D-myo-inositol 3,4-bisphosphate; 1D-myo-Inositol 1,4,5,6-tetrakisphosphate; 1-Phosphatidyl-1D-myo-inositol 3,5-bisphosphate; 1-Phosphatidyl-1D-myo-inositol 5-phosphate; 1D-myo-Inositol 1,5-bis(diphosphate) 2,3,4,6-tetrakisphosphate

[Related pathways]
- Calcium signaling pathway; Endocytosis; PI3K-Akt signaling pathway; Focal adhesion
